NAD(+) biosynthesis in Lophiostoma macrostomum CBS 122681

Class: Cofactor biosynthesis. Proteins placed by automatic annotation (unreviewed entries).

Sub-pathway: nicotinate D-ribonucleotide from nicotinate
Step 1 of 1: nicotinate phosphoribosyltransferase (EC 6.3.4.21). Genes: K491DRAFT_591482 (A0A6A6TH62)
  5-phospho-alpha-D-ribose 1-diphosphate + nicotinate + ATP + H2O = nicotinate beta-D-ribonucleotide + ADP + phosphate + diphosphate [RHEA:36163]

Sub-pathway: quinolinate from L-kynurenine
Step 1 of 3: kynurenine 3-monooxygenase (EC 1.14.13.9). Genes: BNA4 (K491DRAFT_717934, A0A6A6T0R9)
  L-kynurenine + NADPH + O2 + H(+) = 3-hydroxy-L-kynurenine + NADP(+) + H2O [RHEA:20545]
Step 2 of 3: kynureninase (EC 3.7.1.3). Genes: BNA5 (K491DRAFT_745976, A0A6A6TAA2)
  3-hydroxy-L-kynurenine + H2O = 3-hydroxyanthranilate + L-alanine + H(+) [RHEA:25143]
  L-kynurenine + H2O = anthranilate + L-alanine + H(+) [RHEA:16813]
Step 3 of 3: 3-hydroxyanthranilate 3,4-dioxygenase (EC 1.13.11.6). Genes: BNA1 (K491DRAFT_686082, A0A6A6TSZ7)
  3-hydroxyanthranilate + O2 = (2Z,4Z)-2-amino-3-carboxymuconate 6-semialdehyde [RHEA:17953]

Sub-pathway: nicotinate D-ribonucleotide from quinolinate
Step 1 of 1: nicotinate-nucleotide diphosphorylase (carboxylating) (EC 2.4.2.19). Genes: K491DRAFT_674653 (A0A6A6TLV2)
  nicotinate beta-D-ribonucleotide + CO2 + diphosphate = quinolinate + 5-phospho-alpha-D-ribose 1-diphosphate + 2 H(+) [RHEA:12733]

Sub-pathway: deamido-NAD(+) from nicotinate D-ribonucleotide
Step 1 of 1: nicotinate-nucleotide adenylyltransferase (EC 2.7.7.18); nicotinamide-nucleotide adenylyltransferase (EC 2.7.7.1). Genes: K491DRAFT_685153 (A0A6A6SJ52)
  nicotinate beta-D-ribonucleotide + ATP + H(+) = deamido-NAD(+) + diphosphate [RHEA:22860]
  beta-nicotinamide D-ribonucleotide + ATP + H(+) = diphosphate + NAD(+) [RHEA:21360]

Sub-pathway: NAD(+) from deamido-NAD(+) (L-Gln route)
Step 1 of 1: NAD(+) synthase (glutamine-hydrolyzing) (EC 6.3.5.1). Genes: K491DRAFT_650281 (A0A6A6TIT2)
  deamido-NAD(+) + L-glutamine + ATP + H2O = L-glutamate + AMP + diphosphate + NAD(+) + H(+) [RHEA:24384]
